Organism: Vaccinium macrocarpon
Source: MapMan bin assignment (PLAZA 5.0)

Genes assigned to this bin (1):
- vmacro13906

MapMan bin: Protein translocation > nucleus > nucleocytoplasmic transport > nuclear pore complex (NPC) > outer ring > scaffold nucleoporin (SEH1)
Identifier: 23.5.1.1.1.7
Parent bin: Protein translocation > nucleus > nucleocytoplasmic transport > nuclear pore complex (NPC) > outer ring
